EMBL GEMs Archangium gephyra DSM 2261: Energy Metabolism
Organism: Archangium gephyra DSM 2261
5 reactions and 3 genes.
The model file names no subsystems; reactions are grouped by the subsystem or pathway that their identifiers have in BiGG, VMH, KEGG or MetaCyc, so a group may be only a fragment of its pathway.

1. Quinon:iron(III) oxidoreductase (FERIRDe)
   2 Fe3+ [extracellular space] + Ubiquinol [cytosol] => 2 Fe2+ [extracellular space] + 2 H+ [extracellular space] + Ubiquinone [cytosol]

2. Ferredoxin NADH linked hydrogenase (HYDFDN)
   3 H+ + NADH + Ferredoxin (reduced form 4:2) => 2 H2 + NAD+ + Ferredoxin (oxidized form 4:2)  (cytosol)

3. NADH dehydrogenase (NADHDH)
   3 H+ [cytosol] + NADH [cytosol] + Ubiquinone [cytosol] => NAD+ [cytosol] + 2 H+ [extracellular space] + Ubiquinol [cytosol]
   Genes: WP_047855418.1 or WP_047858743.1

4. Cytochrome b Cytochrome c electron transfer (CYTBCYTC)
   Ferrocytochrome c C42H53FeN8O6S2 + Ferricytochrome c <=> Ferricytochrome b + Ferrocytochrome C  (cytosol)
   Genes: WP_047856264.1

5. Cytochrome b Menaquinone oxidoreductase (CYTBMQOR2pp)
   Menaquinol 8 [cytosol] + 2 Ferricytochrome b [cytosol] => Menaquinone 8 [cytosol] + 2 H+ [periplasm] + 2 Ferrocytochrome c C42H53FeN8O6S2 [cytosol]